Organism: Utricularia gibba
Source: MapMan bin assignment (PLAZA 5.0)

Genes assigned to this bin (1):
- unitig_699.g19140

MapMan bin: RNA biosynthesis > RNA polymerase II-dependent transcription > transcription co-activation > SAGA complex > component CHR5
Identifier: 15.3.4.3.4
Parent bin: RNA biosynthesis > RNA polymerase II-dependent transcription > transcription co-activation > SAGA complex
